One subsystem of EMBL GEMs Alkalispirochaeta alkalica DSM 8900, a genome-scale metabolic model of Alkalispirochaeta alkalica DSM 8900: 3 reactions and 3 genes.
The model file names no subsystems; reactions are grouped by the subsystem or pathway that their identifiers have in BiGG, VMH, KEGG or MetaCyc, so a group may be only a fragment of its pathway.

1. Hydroxyacylglutathione hydrolase, EC 3.1.2.6
   H2O + (R)-S-Lactoylglutathione -> Reduced glutathione + H+ + D-Lactate  (cytosol)
   Genes: WP_018526109.1

2. Methylglyoxal synthase, EC 4.2.3.3
   Dihydroxyacetone phosphate -> Methylglyoxal + Phosphate  (cytosol)
   Genes: WP_083914973.1 (can also be spontaneous)

3. Aldose reductase (methylglyoxal), EC 1.1.1.-
   H+ + Methylglyoxal + NADPH -> Acetol + NADP+  (cytosol)
   Genes: WP_018527054.1

Genes: WP_018527054.1, WP_018526109.1, WP_083914973.1

Subsystem: Methylglyoxal Metabolism